D-glucarate degradation in Gordonia insulae

Class: Carbohydrate acid metabolism. Proteins placed by automatic annotation (unreviewed entries).

Sub-pathway: 2,5-dioxopentanoate from D-glucarate
Step 1 of 2: glucarate dehydratase (EC 4.2.1.40). Genes: gudD_2 (D7316_03852, A0A3G8JQ45)
  D-glucarate = 5-dehydro-4-deoxy-D-glucarate + H2O [RHEA:14573]
Step 2 of 2: 5-dehydro-4-deoxyglucarate dehydratase (EC 4.2.1.41). Genes: D7316_03841 (A0A3G8JQM5)
  5-dehydro-4-deoxy-D-glucarate + H(+) = 2,5-dioxopentanoate + CO2 + H2O [RHEA:24608]
